MapMan bin: RNA biosynthesis > RNA polymerase II-dependent transcription > transcription co-activation > TAF module shared with SAGA/TFIId complexes > component TAF5
Species: Tarenaya hassleriana
Database: MapMan bin assignment (PLAZA 5.0)
Identifier: 15.3.4.1.1
Parent bin: RNA biosynthesis > RNA polymerase II-dependent transcription > transcription co-activation > TAF module shared with SAGA/TFIId complexes

Genes assigned to this bin (1):
- THA.LOC104814991
